Glycine, serine and threonine metabolism - Bipolaris zeicola
KEGG pathway bze00260
Organism: Bipolaris zeicola (Eukaryotes > Fungi > Ascomycetes > Dothideomycetes)
Projected from a reference pathway through KEGG orthologs, so not all of it need apply to this organism.
Class: Metabolism > Amino acid metabolism

Threonine biosynthesis, aspartate => homoserine => threonine (module M00018, complete in this genome):
(1) L-Aspartate => 4-Phospho-L-aspartate. ATP + L-Aspartate <=> ADP + 4-Phospho-L-aspartate (R00480, EC 2.7.2.4). Catalysed by aspartate kinase: COCCADRAFT_94844.
(2) 4-Phospho-L-aspartate => L-Aspartate 4-semialdehyde. L-Aspartate 4-semialdehyde + Orthophosphate + NADP+ <=> 4-Phospho-L-aspartate + NADPH + H+ (R02291, EC 1.2.1.11). Catalysed by aspartate-semialdehyde dehydrogenase: COCCADRAFT_21846.
(3) L-Aspartate 4-semialdehyde <=> L-Homoserine. L-Homoserine + NAD+ <=> L-Aspartate 4-semialdehyde + NADH + H+ (R01773, EC 1.1.1.3). Catalysed by homoserine dehydrogenase: COCCADRAFT_1882. Alternatively: L-Homoserine + NADP+ <=> L-Aspartate 4-semialdehyde + NADPH + H+ (R01775, EC 1.1.1.3). Catalysed by homoserine dehydrogenase: COCCADRAFT_1882.
(4) L-Homoserine => O-Phospho-L-homoserine. ATP + L-Homoserine <=> ADP + O-Phospho-L-homoserine (R01771, EC 2.7.1.39). Catalysed by homoserine kinase: COCCADRAFT_4460.
(5) O-Phospho-L-homoserine => L-Threonine. O-Phospho-L-homoserine + H2O <=> L-Threonine + Orthophosphate (R01466, EC 4.2.3.1). Catalysed by threonine synthase: COCCADRAFT_97575.

Serine biosynthesis, glycerate-3P => serine (module M00020, complete in this genome):
(1) 3-Phospho-D-glycerate <=> 3-Phosphonooxypyruvate. 3-Phospho-D-glycerate + NAD+ <=> 3-Phosphonooxypyruvate + NADH + H+ (R01513, EC 1.1.1.95). Catalysed by D-3-phosphoglycerate dehydrogenase / 2-oxoglutarate reductase: COCCADRAFT_29488, COCCADRAFT_32792.
(2) 3-Phosphonooxypyruvate <=> O-Phospho-L-serine. O-Phospho-L-serine + 2-Oxoglutarate <=> 3-Phosphonooxypyruvate + L-Glutamate (R04173, EC 2.6.1.52). Catalysed by phosphoserine aminotransferase: COCCADRAFT_82977.
(3) O-Phospho-L-serine => L-Serine. O-Phospho-L-serine + H2O <=> L-Serine + Orthophosphate (R00582, EC 3.1.3.3). Catalysed by phosphoserine phosphatase: COCCADRAFT_4506.

Cysteine biosynthesis, homocysteine + serine => cysteine (module M00338, complete in this genome):
(1) L-Serine + L-Homocysteine => L-Cystathionine. L-Serine + L-Homocysteine <=> L-Cystathionine + H2O (R01290, EC 4.2.1.22). Catalysed by cystathionine beta-synthase: COCCADRAFT_102458.
(2) L-Cystathionine <=> L-Cysteine. L-Cystathionine + H2O <=> L-Cysteine + Ammonia + 2-Oxobutanoate (R01001, EC 4.4.1.1). Catalysed by cystathionine gamma-lyase: COCCADRAFT_87704.

Betaine degradation, bacteria, betaine => pyruvate (module M00975, partly present):
(1) Betaine => N,N-Dimethylglycine. Reaction R13016. No gene is listed for this step.
(2) N,N-Dimethylglycine => Sarcosine. N,N-Dimethylglycine + Tetrahydrofolate + Oxygen <=> Sarcosine + 5,10-Methylenetetrahydrofolate + Hydrogen peroxide (R01564, EC 1.5.3.10). Catalysed by dimethylglycine oxidase: COCCADRAFT_109688.
(3) Sarcosine => Glycine. Sarcosine + H2O + Oxygen <=> Glycine + Formaldehyde + Hydrogen peroxide (R00610, EC 1.5.3.1). Catalysed by sarcosine oxidase / L-pipecolate oxidase: COCCADRAFT_102185, COCCADRAFT_110405, COCCADRAFT_1887, COCCADRAFT_31624.
(4) Glycine <=> L-Serine. 5,10-Methylenetetrahydrofolate + Glycine + H2O <=> Tetrahydrofolate + L-Serine (R00945, EC 2.1.2.1). Catalysed by glycine hydroxymethyltransferase: COCCADRAFT_41376, COCCADRAFT_99655.
(5) L-Serine => Pyruvate. L-Serine <=> Pyruvate + Ammonia (R00220, EC 4.3.1.17, 4.3.1.19). Catalysed by threonine dehydratase: COCCADRAFT_21859, COCCADRAFT_36499; L-serine/L-threonine ammonia-lyase: COCCADRAFT_32296.

Glycine cleavage system (module M00621, partly present):
(1) Glycine + Lipoylprotein <=> [Protein]-S8-aminomethyldihydrolipoyllysine + CO2 (R03425, EC 1.4.4.2). Catalysed by glycine cleavage system P protein (glycine dehydrogenase): COCCADRAFT_1903.
(2) [Protein]-S8-aminomethyldihydrolipoyllysine + Tetrahydrofolate <=> Dihydrolipoylprotein + 5,10-Methylenetetrahydrofolate + Ammonia (R04125, EC 2.1.2.10). Catalysed by glycine cleavage system T protein (aminomethyltransferase): COCCADRAFT_103441.
(3) Dihydrolipoylprotein => Lipoylprotein. Reaction R03815. No gene is listed for this step.
(4) From the substrate of step 2: Glycine + Tetrahydrofolate => Ammonia + 5,10-Methylenetetrahydrofolate. Glycine + Tetrahydrofolate + NAD+ <=> 5,10-Methylenetetrahydrofolate + Ammonia + CO2 + NADH + H+ (R01221, EC 1.4.1.27). Catalysed by glycine cleavage system P protein (glycine dehydrogenase): COCCADRAFT_1903; glycine cleavage system T protein (aminomethyltransferase): COCCADRAFT_103441; glycine cleavage system H protein: COCCADRAFT_29201.

Further reactions:
* Betaine aldehyde => Betaine. Betaine aldehyde + NAD+ + H2O <=> Betaine + NADH + 2 H+ (R02565, EC 1.2.1.8). Catalysed by betaine-aldehyde dehydrogenase: COCCADRAFT_1309.
* Betaine aldehyde => Betaine. Betaine aldehyde + NADP+ + H2O <=> Betaine + NADPH + 2 H+ (R02566, EC 1.2.1.8). Catalysed by betaine-aldehyde dehydrogenase: COCCADRAFT_1309.
* L-Threonine <=> Glycine. L-Threonine <=> Glycine + Acetaldehyde (R00751, EC 4.1.2.48). Catalysed by threonine aldolase: COCCADRAFT_30722, COCCADRAFT_63044, COCCADRAFT_93545, COCCADRAFT_97233.
* Glycine => Glyoxylate. Glycine + H2O + Oxygen <=> Glyoxylate + Ammonia + Hydrogen peroxide (R00366, EC 1.4.3.3). Catalysed by D-amino-acid oxidase: COCCADRAFT_107125, COCCADRAFT_110196, COCCADRAFT_22330, COCCADRAFT_39756.
* Aminoacetone => Methylglyoxal. Aminoacetone + H2O + Oxygen <=> Methylglyoxal + Ammonia + Hydrogen peroxide (R02529, EC 1.4.3.21, 1.4.3.4). Catalysed by monoamine oxidase: COCCADRAFT_105976; primary-amine oxidase: COCCADRAFT_100853, COCCADRAFT_103700, COCCADRAFT_104234, COCCADRAFT_105158, COCCADRAFT_21929, COCCADRAFT_84263.
* Glycine <=> Glyoxylate. Glycine + 2-Oxoglutarate <=> Glyoxylate + L-Glutamate (R00372, EC 2.6.1.44). Catalysed by alanine-glyoxylate transaminase / serine-glyoxylate transaminase / serine-pyruvate transaminase: COCCADRAFT_4842.
* Glycine => 5-Aminolevulinate. Succinyl-CoA + Glycine <=> 5-Aminolevulinate + CoA + CO2 (R00830, EC 2.3.1.37). Catalysed by 5-aminolevulinate synthase: COCCADRAFT_29610.
* Glycine <=> L-Allothreonine. L-Allothreonine <=> Glycine + Acetaldehyde (R06171, EC 4.1.2.48). Catalysed by threonine aldolase: COCCADRAFT_30722, COCCADRAFT_63044, COCCADRAFT_93545, COCCADRAFT_97233.
* L-Allothreonine => L-2-Amino-3-oxobutanoic acid. L-Allothreonine + NADP+ <=> L-2-Amino-3-oxobutanoic acid + NADPH + H+ (R10851, EC 1.1.1.381). Catalysed by 3-hydroxy acid dehydrogenase / malonic semialdehyde reductase: COCCADRAFT_7760.
* L-Threonine => 2-Oxobutanoate. L-Threonine <=> 2-Oxobutanoate + Ammonia (R00996, EC 4.3.1.19). Catalysed by threonine dehydratase: COCCADRAFT_21859, COCCADRAFT_36499; L-serine/L-threonine ammonia-lyase: COCCADRAFT_32296.
* L-Serine <=> Hydroxypyruvate. L-Serine + Pyruvate <=> Hydroxypyruvate + L-Alanine (R00585, EC 2.6.1.51). Catalysed by alanine-glyoxylate transaminase / serine-glyoxylate transaminase / serine-pyruvate transaminase: COCCADRAFT_4842.
* L-Serine <=> Glycine. L-Serine + Glyoxylate <=> Hydroxypyruvate + Glycine (R00588, EC 2.6.1.45). Catalysed by alanine-glyoxylate transaminase / serine-glyoxylate transaminase / serine-pyruvate transaminase: COCCADRAFT_4842.
* D-Serine <=> Pyruvate. D-Serine <=> Pyruvate + Ammonia (R00221, EC 4.3.1.18). Catalysed by D-serine ammonia-lyase: COCCADRAFT_7503.
* L-Serine => L-Cysteine. L-Serine + Hydrogen sulfide <=> L-Cysteine + H2O (R00891, EC 4.2.1.22). Catalysed by cystathionine beta-synthase: COCCADRAFT_102458.
* L-Serine => Phosphatidylserine. CDP-diacylglycerol + L-Serine <=> CMP + Phosphatidylserine (R01800, EC 2.7.8.8). Catalysed by CDP-diacylglycerol---serine O-phosphatidyltransferase: COCCADRAFT_31723.
* D-Glycerate <=> Hydroxypyruvate. D-Glycerate + NAD+ <=> Hydroxypyruvate + NADH + H+ (R01388, EC 1.1.1.81). Catalysed by glyoxylate/hydroxypyruvate reductase: COCCADRAFT_25964.
* D-Glycerate <=> Hydroxypyruvate. D-Glycerate + NADP+ <=> Hydroxypyruvate + NADPH + H+ (R01392, EC 1.1.1.79, 1.1.1.81). Catalysed by glyoxylate/hydroxypyruvate reductase: COCCADRAFT_25964.
* D-Glycerate => 3-Phospho-D-glycerate. ATP + D-Glycerate <=> ADP + 3-Phospho-D-glycerate (R01514, EC 2.7.1.31). Catalysed by D-glycerate 3-kinase: COCCADRAFT_29709.
* D-Glycerate => 2-Phospho-D-glycerate. D-Glycerate + ATP <=> 2-Phospho-D-glycerate + ADP (R08572, EC 2.7.1.165). Catalysed by glycerate 2-kinase: COCCADRAFT_36302.
* 2-Phospho-D-glycerate <=> 3-Phospho-D-glycerate (R01518, EC 5.4.2.12). Catalysed by 2,3-bisphosphoglycerate-independent phosphoglycerate mutase: COCCADRAFT_131.

Modules complete in this genome:
* Serine biosynthesis, glycerate-3P => serine (M00020)
* Cysteine biosynthesis, homocysteine + serine => cysteine (M00338)
* Threonine biosynthesis, aspartate => homoserine => threonine (M00018)
